Organism: Saccharothrix tamanrassetensis. Proteins placed by automatic annotation (unreviewed entries).

Sub-pathway: D-ribose 5-phosphate from beta-D-ribopyranose
Step 2 of 2: ribokinase (EC 2.7.1.15). Genes: rbsK (FHS29_007152, A0A841CW44)
  D-ribose + ATP = D-ribose 5-phosphate + ADP + H(+) [RHEA:13697]

Pathway: D-ribose degradation (carbohydrate metabolism) in Saccharothrix tamanrassetensis.
